Gluconeogenesis in Haemophilus ducreyi 35000HP

Genome GCF_000007945.1 (Gammaproteobacteria); 3 of 6 orthologous groups present.

- PckA, Phosphoenolpyruvate carboxykinase, ATP-dependent (COG1866; EC 4.1.1.49): HD_RS05445 (WP_010945201.1, 538 aa)
- Fbp, Fructose-1,6-bisphosphatase (COG0158; EC 3.1.3.11): HD_RS02855 (WP_010944670.1, 334 aa)
- SuhB, Archaeal fructose-1,6-bisphosphatase (COG0483; EC 3.1.3.11): HD_RS01825 (WP_010944457.1, 270 aa)
Not found in this genome: PpsA (COG0574), PckG (COG1274), FbpC (COG3855)
